Organism: Zea mays M162W
Source: MaizeGDB_E2P2_M162W E2P2 pathway table (computationally predicted pathway/genome database)

Reactions in order:
1. chorismate => prephenate (EC 5.4.99.5)
   enzyme: chorismate mutase, encoded by Zm00033ab161190, Zm00033ab163980, Zm00033ab189840, Zm00033ab247710, Zm00033ab391980, Zm00033ab391990
2. prephenate + L-glutamate <=> L-arogenate + 2-oxoglutarate (EC 2.6.1.79)
   no enzyme is linked to this step in the database
3. H+ + L-arogenate => CO2 + H2O + L-phenylalanine (EC 4.2.1.91)
   enzyme: arogenate dehydratase, encoded by Zm00033ab088330, Zm00033ab101270, Zm00033ab252240, Zm00033ab342270, Zm00033ab413280, Zm00033ab413740, Zm00033ab419980, Zm00033ab427720, Zm00033ab446850

Genes (15): Zm00033ab161190, Zm00033ab163980, Zm00033ab189840, Zm00033ab247710, Zm00033ab391980, Zm00033ab391990, Zm00033ab088330, Zm00033ab101270, Zm00033ab252240, Zm00033ab342270, Zm00033ab413280, Zm00033ab413740, Zm00033ab419980, Zm00033ab427720, Zm00033ab446850

The pathway described above is: L-phenylalanine biosynthesis II

Identifier: PWY-3462
Pathway class: L-phenylalanine Biosynthesis
Evidence in the reference record: computational

Summary (from the reference record of this pathway):
The three aromatic amino acids, tryptophan, tyrosine, and phenylalanine, derived from the common precursor chorismate, are not only constituents of proteins but also precursors of many secondary metabolites found in plants. There are two possible routes to synthesize phenylalanine from the intermediate prephenate: via arogenate by the activity of prephenate aminotransferase or via phenylpyruvate by the activity of prephenate dehydratase. The phenylpyruvate route has been confirmed in many microorganisms including E.coli and yeast. However, compiling evidence suggests that many plants employ the arogenate route. There is so far no evidence for the phenylpyruvate route in plants. Prephenate dehydratase has never been detected in any plants. Yet, the two alternative routes have been reported co-exist in many microorganisms. Arogenate is the branch-point and the immediate precursor for the synthesis of both tyrosine and phenylalanine. Arogenate dehydratase is the key enzyme channeling arogenate towards phenylalanine synthesis. Its activity is strongly feedback inhibited by phenylalanine.
